Organism: Haloferax massiliensis. Proteins placed by automatic annotation (unreviewed entries).

Sub-pathway: XMP from IMP
Step 1 of 1: IMP dehydrogenase (EC 1.1.1.205). Genes: guaB_1 (BN996_01719, A0A0D6JQQ3)
  IMP + NAD(+) + H2O = XMP + NADH + H(+) [RHEA:11708]

Pathway: XMP biosynthesis via de novo pathway (purine metabolism) in Haloferax massiliensis.
